Glycolysis / Gluconeogenesis in Nocardiopsis trehalosi NBRC 14201
Subsystem of EMBL GEMs Nocardiopsis trehalosi NBRC 14201, a genome-scale metabolic model of Nocardiopsis trehalosi NBRC 14201. It holds 20 reactions and 31 genes.
The model file names no subsystems; reactions are grouped by the subsystem or pathway that their identifiers have in BiGG, VMH, KEGG or MetaCyc, so a group may be only a fragment of its pathway.

- Ethanol + NADP+ <=> Acetaldehyde + H+ + NADPH in the cytosol. Alcohol dehydrogenase (ethanol, NADP) (EC 1.1.1.1, 1.1.1.184, 1.1.1.2), encoded by WP_067966801.1.
- D-Glycerate 2-phosphate <=> H2O + Phosphoenolpyruvate in the cytosol. Enolase (EC 4.2.1.11), encoded by WP_067972296.1.
- ADP + H+ + Phosphoenolpyruvate => ATP + Pyruvate in the cytosol. Pyruvate kinase (EC 2.7.1.40), encoded by WP_067964295.1 or WP_067975745.1.
- L-Lactate + NAD+ <=> H+ + NADH + Pyruvate in the cytosol. L-lactate dehydrogenase (EC 1.1.1.27), encoded by WP_067972482.1.
- ATP + H2O + Pyruvate => AMP + 2 H+ + Phosphoenolpyruvate + Phosphate in the cytosol. Phosphoenolpyruvate synthase (EC 2.7.9.2), encoded by WP_067972452.1.
- NAD+ + Dihydrolipolprotein => H+ + NADH + Lipoylprotein in the cytosol. Glycine-cleavage complex (EC 1.8.1.4), encoded by WP_067968698.1 and WP_084469050.1.
- GTP + Oxaloacetate => CO2 + GDP + Phosphoenolpyruvate in the cytosol. PEPCK re (EC 4.1.1.32), encoded by WP_084469156.1.
- D-Glycerate 2-phosphate <=> 3-Phospho-D-glycerate in the cytosol. Phosphoglycerate mutase (EC 5.4.2.12), encoded by WP_067963945.1 or WP_067966745.1 or WP_067967214.1 or WP_067970018.1 or WP_067970811.1.
- 3-Phospho-D-glycerate + ATP <=> 3-Phospho-D-glyceroyl phosphate + ADP in the cytosol. Phosphoglycerate kinase (EC 2.7.2.3), encoded by WP_067965230.1.
- Glyceraldehyde 3-phosphate + NAD+ + Phosphate <=> 3-Phospho-D-glyceroyl phosphate + H+ + NADH in the cytosol. Glyceraldehyde-3-phosphate dehydrogenase (EC 1.2.1.59), encoded by WP_067965228.1.
- D-Fructose 1,6-bisphosphate <=> Dihydroxyacetone phosphate + Glyceraldehyde 3-phosphate in the cytosol. Fructose-bisphosphate aldolase (EC 4.1.2.13), encoded by WP_067974083.1.
- Dihydroxyacetone phosphate <=> Glyceraldehyde 3-phosphate in the cytosol. Triose-phosphate isomerase (EC 5.3.1.1), encoded by WP_067965230.1 or WP_067965232.1.
- D-Fructose 1,6-bisphosphate + H2O => D-Fructose 6-phosphate + Phosphate in the cytosol. Fructose-bisphosphatase (EC 3.1.3.11), encoded by WP_067965618.1 or WP_067973359.1.
- ATP + D-Fructose 6-phosphate => ADP + D-Fructose 1,6-bisphosphate + H+ in the cytosol. Phosphofructokinase (EC 2.7.1.11), encoded by WP_067973645.1 or (WP_067969713.1 and WP_067973645.1).
- D-Glucose 6-phosphate <=> D-Fructose 6-phosphate in the cytosol. Glucose-6-phosphate isomerase (EC 5.3.1.9), encoded by WP_067970843.1.
- D-Glucose 6-phosphate + H2O => D-Glucose + Phosphate in the cytosol. Glucose-6-phosphate phosphatase (EC 3.1.3.9), encoded by WP_067963265.1.
- ATP + D-Glucose => ADP + D-Glucose 6-phosphate + H+ in the cytosol. Hexokinase (D-glucose:ATP) (EC 2.7.1.2), encoded by WP_067964661.1 or WP_067964665.1 or WP_067966622.1 or WP_067975822.1.
- Glycogen => Branching glycogen in the cytosol. 1,4-alpha-glucan branching enzyme (glycogen -> bglycogen) (EC 2.4.1.18), encoded by WP_067963822.1.
- Branching glycogen => Glycogen in the cytosol. Glycogen debranching enzyme (bglycogen -> glycogen) (EC 2.4.1.18), encoded by WP_067968770.1.
- Glycogen + Phosphate => D-Glucose 1-phosphate in the cytosol. Glycogen phosphorylase, encoded by WP_067963772.1 or WP_067963822.1.

Genes: WP_067966801.1, WP_067972296.1, WP_067974083.1, WP_067965618.1, WP_067973359.1, WP_067963265.1, WP_067965228.1, WP_067968698.1, WP_084469050.1, WP_067963822.1, WP_067963772.1, WP_067968770.1, WP_067964661.1, WP_067964665.1, WP_067966622.1, WP_067975822.1, WP_067972482.1, WP_084469156.1, WP_067973645.1, WP_067969713.1, WP_067970843.1, WP_067965230.1, WP_067963945.1, WP_067966745.1, WP_067967214.1, WP_067970018.1, WP_067970811.1, WP_067972452.1, WP_067964295.1, WP_067975745.1, WP_067965232.1